Organism: Rattus norvegicus (translated from human by orthology)
Evidence: text mining, prediction, high-throughput screens or automatic expansion of pathway diagrams; not curated as such by hand

Text-mined or predicted regulation:
- Transcription factors without a cited paper, each regulates transcription of [this gene product]: A0A0G2JXN7, A0A8I6ASJ8, A6J8V5, A6KID6, Batf, Bcl11a, Cebpb, Chd2, E2f6, Ebf1, Ep300, Gata2, Jund, Mef2a, Mef2c, Nfkb1, Pax5, Polr3a, Rad21, Smarcc1, Sp1, Spi1, Taf1, Tal1, Tcf12, Tfap2a, Tfap2c, Yy1 [ENCODE-distal]; A0A8I5ZMQ8, Egr1 [ENCODE-distal, PAZAR, DoRothEA confidence D]; A6IHA5, Terf2 [ReMap, DoRothEA confidence D]; Ets1, Fos, Foxa1, Hnf4a, Zfp263 [PAZAR, DoRothEA confidence D]; Zeb1 [ENCODE-distal, ReMap, DoRothEA confidence D]

Target: Hvcn1
Identifier: D3ZIU8